# Starch and sucrose metabolism - Petroclostridium sp. X23
KEGG pathway petr00500
Organism: Petroclostridium sp. X23 (Prokaryotes > Bacteria > Clostridia > Petroclostridium)
Genes are placed on KEGG's reference pathway by orthology. The organism may not use every step.
Class: Metabolism > Carbohydrate metabolism

Glycogen biosynthesis, glucose-1P => glycogen/starch (module M00854, complete in this genome):
1) D-Glucose 1-phosphate => UDP-glucose. UTP + D-Glucose 1-phosphate <=> Diphosphate + UDP-glucose (R00289, EC 2.7.7.9). Catalysed by UTP--glucose-1-phosphate uridylyltransferase: galU (QKW49_16515).
2) UDP-glucose => Amylose. Reaction R00292. No gene is listed for this step.
3) From the substrate of step 1: D-Glucose 1-phosphate => ADP-glucose. ATP + D-Glucose 1-phosphate <=> Diphosphate + ADP-glucose (R00948, EC 2.7.7.27). Catalysed by glucose-1-phosphate adenylyltransferase: QKW49_12605, glgD (QKW49_12610), glgD (QKW49_15375).
4) ADP-glucose => Amylose. ADP-glucose + Amylose <=> ADP + Amylose (R02421, EC 2.4.1.21). Catalysed by starch synthase: glgA (QKW49_02190), QKW49_12615, glgA (QKW49_16540).
5) Amylose <=> Starch (R02110, EC 2.4.1.18). Catalysed by 1,4-alpha-glucan branching enzyme: glgB (QKW49_15370).

Glycogen degradation, glycogen => glucose-6P (module M00855, partly present):
1) Starch => D-Glucose 1-phosphate. Starch + Orthophosphate <=> Amylose + D-Glucose 1-phosphate (R02111, EC 2.4.1.1). Catalysed by glycogen phosphorylase: QKW49_12620, glgP (QKW49_16670).
2) D-Glucose 1-phosphate <=> D-Glucose 6-phosphate (R08639, EC 5.4.2.2). Catalysed by phosphoglucomutase: QKW49_16415.

Further reactions:
D-Glucose => D-Glucose 6-phosphate. ATP + D-Glucose <=> ADP + D-Glucose 6-phosphate (R00299, EC 2.7.1.2). Catalysed by glucokinase: QKW49_13730.
D-Glucose 6-phosphate <=> D-Fructose 6-phosphate (R00771, EC 5.3.1.9). Catalysed by glucose-6-phosphate isomerase: QKW49_05900, QKW49_13365; glucose-6-phosphate isomerase, archaeal: QKW49_22385.
D-Fructose => D-Fructose 6-phosphate. ATP + D-Fructose <=> ADP + D-Fructose 6-phosphate (R00760, EC 2.7.1.4). Catalysed by fructokinase: QKW49_06285, QKW49_20065.

Modules complete in this genome:
Glycogen biosynthesis, glucose-1P => glycogen/starch (M00854)
